PpGpp biosynthesis in Anaerococcus prevotii ACS-065-V-Col13

Class: Purine metabolism. Proteins placed by automatic annotation (unreviewed entries).

Sub-pathway: ppGpp from GTP
Step 1 of 2: GTP diphosphokinase (EC 2.7.6.5). Genes: relA (HMPREF9290_1308, F0GU87)
  GTP + ATP = guanosine 3'-diphosphate 5'-triphosphate + AMP [RHEA:22088]
